(R)-pantothenate biosynthesis in Sphaeroforma arctica JP610

Class: Cofactor biosynthesis. Proteins placed by automatic annotation (unreviewed entries).

Sub-pathway: (R)-pantoate from 3-methyl-2-oxobutanoate
Step 1 of 2: 3-methyl-2-oxobutanoate hydroxymethyltransferase (EC 2.1.2.11). Genes: SARC_06567 (A0A0L0FW97)
  (6R)-5,10-methylene-5,6,7,8-tetrahydrofolate + 3-methyl-2-oxobutanoate + H2O = 2-dehydropantoate + (6S)-5,6,7,8-tetrahydrofolate [RHEA:11824]

Sub-pathway: (R)-pantothenate from (R)-pantoate and beta-alanine
Step 1 of 1: pantoate--beta-alanine ligase (AMP-forming) (EC 6.3.2.1). Genes: SARC_06061 (A0A0L0G0A3)
  (R)-pantoate + beta-alanine + ATP = (R)-pantothenate + AMP + diphosphate + H(+) [RHEA:10912]
